Molybdopterin biosynthesis in Jeotgalibacillus proteolyticus

Class: Cofactor biosynthesis. Proteins placed by automatic annotation (unreviewed entries).

Member: molybdopterin molybdotransferase (EC 2.10.1.1). Genes: C4B60_07920 (A0A2S5GCS9)
  adenylyl-molybdopterin + molybdate = Mo-molybdopterin + AMP + H(+) [RHEA:35047]
Member: GTP 3',8-cyclase (EC 4.1.99.22). Genes: moaA (C4B60_07895, A0A2S5GCI8)
  GTP + AH2 + S-adenosyl-L-methionine = (8S)-3',8-cyclo-7,8-dihydroguanosine 5'-triphosphate + 5'-deoxyadenosine + L-methionine + A + H(+) [RHEA:49576]
Member: cyclic pyranopterin monophosphate synthase (EC 4.6.1.17). Genes: moaC (C4B60_07925, A0A2S5GCR7)
  (8S)-3',8-cyclo-7,8-dihydroguanosine 5'-triphosphate = cyclic pyranopterin phosphate + diphosphate [RHEA:49580]
Other members. Genes: C4B60_07890 (A0A2S5GCM9), moaD (C4B60_07905, A0A2S5GCR9)
